Organism: Virgibacillus profundi. Proteins placed by automatic annotation (unreviewed entries).

Sub-pathway: propanoate from L-threonine
Step 1 of 4: threonine ammonia-lyase (EC 4.3.1.19). Genes: ilvA (CIL05_04095, A0A2A2IIZ4)
  L-threonine = 2-oxobutanoate + NH4(+) [RHEA:22108]

Pathway: L-threonine degradation via propanoate pathway (amino-acid degradation) in Virgibacillus profundi.
